NAD(+) biosynthesis in Flavilitoribacter nigricans DSM 23189 = NBRC 102662

Class: Cofactor biosynthesis. Proteins placed by automatic annotation (unreviewed entries).

Sub-pathway: iminoaspartate from L-aspartate (oxidase route)
Step 1 of 1: L-aspartate oxidase (EC 1.4.3.16). Genes: CRP01_25920 (A0A2D0N5D7)
  L-aspartate + O2 = iminosuccinate + H2O2 [RHEA:25876]

Sub-pathway: nicotinate D-ribonucleotide from nicotinate
Step 1 of 1: nicotinate phosphoribosyltransferase (EC 6.3.4.21). Genes: CRP01_13315 (A0A2D0NDV5)
  5-phospho-alpha-D-ribose 1-diphosphate + nicotinate + ATP + H2O = nicotinate beta-D-ribonucleotide + ADP + phosphate + diphosphate [RHEA:36163]

Sub-pathway: quinolinate from L-kynurenine
Step 2 of 3: kynureninase (EC 3.7.1.3). Genes: kynU (CRP01_20255, A0A2D0N8V4)
  3-hydroxy-L-kynurenine + H2O = 3-hydroxyanthranilate + L-alanine + H(+) [RHEA:25143]
  L-kynurenine + H2O = anthranilate + L-alanine + H(+) [RHEA:16813]

Sub-pathway: quinolinate from iminoaspartate
Step 1 of 1: quinolinate synthase (EC 2.5.1.72). Genes: nadA (CRP01_39405, A0A2D0MY05)
  iminosuccinate + dihydroxyacetone phosphate = quinolinate + phosphate + 2 H2O + H(+) [RHEA:25888]

Sub-pathway: nicotinate D-ribonucleotide from quinolinate
Step 1 of 1: nicotinate-nucleotide diphosphorylase (carboxylating) (EC 2.4.2.19). Genes: nadC (CRP01_20035, A0A2D0NAJ8)
  nicotinate beta-D-ribonucleotide + CO2 + diphosphate = quinolinate + 5-phospho-alpha-D-ribose 1-diphosphate + 2 H(+) [RHEA:12733]

Sub-pathway: deamido-NAD(+) from nicotinate D-ribonucleotide
Step 1 of 1: nicotinate-nucleotide adenylyltransferase (EC 2.7.7.18). Genes: nadD (CRP01_21925, A0A2D0N6Q7)
  nicotinate beta-D-ribonucleotide + ATP + H(+) = deamido-NAD(+) + diphosphate [RHEA:22860]

Sub-pathway: NAD(+) from deamido-NAD(+) (L-Gln route)
Step 1 of 1: NAD(+) synthase (glutamine-hydrolyzing) (EC 6.3.5.1). Genes: nadE (CRP01_33060, A0A2D0N1S0)
  deamido-NAD(+) + L-glutamine + ATP + H2O = L-glutamate + AMP + diphosphate + NAD(+) + H(+) [RHEA:24384]
